DNA replication in Streptomyces solincola

Class: Genetic information processing. Proteins placed by automatic annotation (unreviewed entries).

Member: ribonucleoside-diphosphate reductase (EC 1.17.4.1). Genes: C6N75_07810 (A0A2S9PZE2), C6N75_07805 (A0A2S9PZI4)
  a 2'-deoxyribonucleoside 5'-diphosphate + [thioredoxin]-disulfide + H2O = a ribonucleoside 5'-diphosphate + [thioredoxin]-dithiol [RHEA:23252]
